Organism: Prevotella denticola CRIS 18C-A. Proteins placed by automatic annotation (unreviewed entries).

Sub-pathway: L-threonine from L-aspartate
Step 1 of 5: aspartate kinase (EC 2.7.2.4). Genes: HMPREF9303_0276 (F0H5I9)
  L-aspartate + ATP = 4-phospho-L-aspartate + ADP [RHEA:23776]
Step 1 of 5: aspartate kinase (EC 2.7.2.4); homoserine dehydrogenase (EC 1.1.1.3). Genes: HMPREF9303_1119 (F0H9Z8)
  L-aspartate + ATP = 4-phospho-L-aspartate + ADP [RHEA:23776]
  L-homoserine + NAD(+) = L-aspartate 4-semialdehyde + NADH + H(+) [RHEA:15757]
  L-homoserine + NADP(+) = L-aspartate 4-semialdehyde + NADPH + H(+) [RHEA:15761]
Step 2 of 5: aspartate-semialdehyde dehydrogenase (EC 1.2.1.11). Genes: asd (HMPREF9303_0340, F0H5R2)
  L-aspartate 4-semialdehyde + phosphate + NADP(+) = 4-phospho-L-aspartate + NADPH + H(+) [RHEA:24284]

Pathway: L-threonine biosynthesis (amino-acid biosynthesis) in Prevotella denticola CRIS 18C-A.
